2-deoxy-D-ribose 1-phosphate degradation in Boudabousia liubingyangii

Class: Carbohydrate degradation. Proteins placed by automatic annotation (unreviewed entries).

Sub-pathway: D-glyceraldehyde 3-phosphate and acetaldehyde from 2-deoxy-alpha-D-ribose 1-phosphate
Step 2 of 2: deoxyribose-phosphate aldolase (EC 4.1.2.4). Genes: deoC (BSR29_07915, A0A1Q5PJV4)
  2-deoxy-D-ribose 5-phosphate = D-glyceraldehyde 3-phosphate + acetaldehyde [RHEA:12821]
